Pathway: Polycyclic aromatic hydrocarbon degradation - Paraburkholderia largidicola
KEGG pathway plad00624
Organism: Paraburkholderia largidicola (Prokaryotes > Bacteria > Betaproteobacteria > Paraburkholderia)
The steps and any description are KEGG's general ones. This genome's genes are matched to them by orthology.
Only part of this genome's gene assignments is listed here.
Class: Metabolism > Xenobiotics biodegradation and metabolism

Reactions:
* 3,4-Dihydroxybenzoate => 3-Carboxy-cis,cis-muconate. 3,4-Dihydroxybenzoate + Oxygen <=> 3-Carboxy-cis,cis-muconate (R01631, EC 1.13.11.3). Catalysed by protocatechuate 3,4-dioxygenase, alpha subunit: pcaG (PPGU16_44790); protocatechuate 3,4-dioxygenase, beta subunit: pcaH (PPGU16_44780).
